One subsystem of KBase model GCF_001274535.1, a genome-scale metabolic model of Leptotrichia sp. oral taxon 212: 10 reactions and 6 genes.
The model file names no subsystems; reactions are grouped by the subsystem or pathway that their identifiers have in BiGG, VMH, KEGG or MetaCyc, so a group may be only a fragment of its pathway.

reaction | equation | compartment | EC | gene rule | PMID
CoA:apo-[acyl-carrier-protein] pantetheinephosphotransferase | CoA + apo-ACP ⇌ Adenosine 3-5-bisphosphate + ACP | cytosol | 2.7.8.-, 2.7.8.7 | AMK43_RS10495 | -
ATP:pantothenate 4'-phosphotransferase | ATP + PAN ⇌ ADP + H+ + 4-phosphopantothenate | cytosol | 2.7.1.33 | AMK43_RS08355 | -
(R)-4'-Phosphopantothenate:L-cysteine ligase | ATP + L-Cysteine + 4-phosphopantothenate → PPi + AMP + 2 H+ + (R)-4'-Phosphopantothenoyl-L-cysteine | cytosol | 6.3.2.5, 6.3.2.51 | - | -
N-[(R)-4'-Phosphopantothenoyl]-L-cysteine carboxy-lyase | H+ + (R)-4'-Phosphopantothenoyl-L-cysteine → CO2 + Phosphopantetheine | cytosol | 4.1.1.36 | - | -
ATP:pantetheine-4'-phosphate adenylyltransferase | ATP + Phosphopantetheine ⇌ PPi + Dephospho-CoA | cytosol | 2.7.7.3 | AMK43_RS05450 | -
ATP:dephospho-CoA 3'-phosphotransferase | ATP + Dephospho-CoA → ADP + CoA + H+ | cytosol | 2.7.1.24 | AMK43_RS08895 | -
(R)-Pantoate:NADP+ 2-oxidoreductase | NADP + Pantoate ⇌ NADPH + H+ + 2-Dehydropantoate | cytosol | 1.1.1.169 | AMK43_RS07970 | -
2,3-Dihydroxy-3-methylbutanoate:NADP+ oxidoreductase (isomerizing) | NADPH + H+ + ALCTT ⇌ NADP + 2,3-Dihydroxy-isovalerate | cytosol | 1.1.1.86 | AMK43_RS07970 | -
2,3-Dihydroxy-3-methylbutanoate hydro-lyase | 2,3-Dihydroxy-isovalerate → H2O + 3-Methyl-2-oxobutanoate | cytosol | 4.2.1.9 | AMK43_RS08115 | -
5,10-Methylenetetrahydrofolate:3-methyl-2-oxobutanoate hydroxymethyltransferase | H2O + 3-Methyl-2-oxobutanoate + 5-10-Methylenetetrahydrofolate → Tetrahydrofolate + 2-Dehydropantoate | cytosol | 2.1.2.11 | - | -

Subsystem: Pantothenate and CoA biosynthesis